superpathway of isoleucine and valine biosynthesis

Organism: Oryza glaberrima
Source: OglaberrimaCyc enzyme list, placed on PMN pathways by enzyme name (computationally predicted pathway/genome database)

Steps:
[L-valine biosynthesis]
1. H+ + 2 pyruvate => (S)-2-acetolactate + CO2 (EC 2.2.1.6; ACETOLACTSYN-RXN)
   enzyme: acetolactate synthase, encoded by ORGLA06G0287500, ORGLA04G0075900, ORGLA04G0076100, ORGLA11G0076400, ORGLA02G0203800, ORGLA02G0154100
2. (S)-2-acetolactate + NADPH + H+ => (2R)-2,3-dihydroxy-3-methylbutanoate + NADP+ (EC 1.1.1.86; ACETOLACTREDUCTOISOM-RXN)
   enzyme: (2R)-2,3-dihydroxy-3-methylbutanoate:NADP+ oxidoreductase (isomerizing), encoded by ORGLA11G0168000, ORGLA02G0037100, ORGLA05G0230500, ORGLA01G0202000
3. (2R)-2,3-dihydroxy-3-methylbutanoate => 3-methyl-2-oxobutanoate + H2O (EC 4.2.1.9; DIHYDROXYISOVALDEHYDRAT-RXN)
   enzyme: 2,3-dihydroxy-isovalerate dehydratase, encoded by ORGLA08G0189800
4. L-glutamate + 3-methyl-2-oxobutanoate <=> L-valine + 2-oxoglutarate (EC 2.6.1.42; BRANCHED-CHAINAMINOTRANSFERVAL-RXN)
   no enzyme is linked to this step in the database
[L-isoleucine biosynthesis I (from threonine)]
5. L-threonine => (Z)-2-aminobutenoate + H2O (RXN-15122)
   enzyme: threonine deaminase, encoded by ORGLA03G0294200
6. (Z)-2-aminobutenoate => 2-iminobutanoate (RXN-15121; spontaneous)
7. 2-iminobutanoate + H2O => 2-oxobutanoate + ammonium (EC 3.5.99.10; RXN-15123; spontaneous)
   follows step 5
8. H+ + pyruvate + 2-oxobutanoate => (S)-2-aceto-2-hydroxybutanoate + CO2 (EC 2.2.1.6; ACETOOHBUTSYN-RXN)
   no enzyme is linked to this step in the database
   follows step 5
9. H+ + (S)-2-aceto-2-hydroxybutanoate + NADPH => (R)-2,3-dihydroxy-3-methylpentanoate + NADP+ (EC 1.1.1.86; ACETOOHBUTREDUCTOISOM-RXN)
   no enzyme is linked to this step in the database
10. (R)-2,3-dihydroxy-3-methylpentanoate => (3S)-3-methyl-2-oxopentanoate + H2O (EC 4.2.1.9; DIHYDROXYMETVALDEHYDRAT-RXN)
   no enzyme is linked to this step in the database
11. L-glutamate + (3S)-3-methyl-2-oxopentanoate => L-isoleucine + 2-oxoglutarate (EC 2.6.1.42; BRANCHED-CHAINAMINOTRANSFERILEU-RXN)
   no enzyme is linked to this step in the database

Genes (12): ORGLA06G0287500, ORGLA04G0075900, ORGLA04G0076100, ORGLA11G0076400, ORGLA02G0203800, ORGLA02G0154100, ORGLA11G0168000, ORGLA02G0037100, ORGLA05G0230500, ORGLA01G0202000, ORGLA08G0189800, ORGLA03G0294200

Identifier: ILE-VAL-PWY
Pathway class: Amino acid families
Sub-pathways: L-isoleucine biosynthesis I (from threonine); L-valine biosynthesis
Evidence in the reference record: computational
